Phosphatidylinositol signaling system - Yarrowia lipolytica
KEGG pathway yli04070
Organism: Yarrowia lipolytica (Eukaryotes > Fungi > Ascomycetes > Dipodascomycetes)
Derived from the reference map by orthology, which does not show that the pathway is active here.
Class: Environmental Information Processing > Signal transduction

[Reactions]
- 1D-myo-Inositol 3-phosphate => myo-Inositol. 1D-myo-Inositol 3-phosphate + H2O <=> myo-Inositol + Orthophosphate (R01187, EC 3.1.3.25). Catalysed by myo-inositol-1(or 4)-monophosphatase: YALI0D04378g.
- myo-Inositol + CDP-diacylglycerol => 1-Phosphatidyl-D-myo-inositol. CDP-diacylglycerol + myo-Inositol <=> CMP + 1-Phosphatidyl-D-myo-inositol (R01802, EC 2.7.8.11). Catalysed by CDP-diacylglycerol--inositol 3-phosphatidyltransferase: YALI0F20328g.
- 1-Phosphatidyl-D-myo-inositol => 1,2-Diacyl-sn-glycerol + Inositol 1-phosphate. 1-Phosphatidyl-D-myo-inositol + H2O <=> Inositol 1-phosphate + 1,2-Diacyl-sn-glycerol (R03332, EC 3.1.4.11). Catalysed by phosphatidylinositol phospholipase C, delta: YALI0C04180g.
- Inositol 1-phosphate => myo-Inositol. Inositol 1-phosphate + H2O <=> myo-Inositol + Orthophosphate (R01185, EC 3.1.3.25). Catalysed by myo-inositol-1(or 4)-monophosphatase: YALI0D04378g.
- Phosphatidate => CDP-diacylglycerol. CTP + Phosphatidate <=> Diphosphate + CDP-diacylglycerol (R01799, EC 2.7.7.41). Catalysed by phosphatidate cytidylyltransferase: YALI0E14443g.
- 1-Phosphatidyl-D-myo-inositol => 1-Phosphatidyl-1D-myo-inositol 4-phosphate. ATP + 1-Phosphatidyl-D-myo-inositol <=> ADP + 1-Phosphatidyl-1D-myo-inositol 4-phosphate (R03361, EC 2.7.1.67). Catalysed by phosphatidylinositol 4-kinase A: YALI0E28153g; phosphatidylinositol 4-kinase type 2: YALI0A02453g, YALI0C01617g; phosphatidylinositol 4-kinase B: YALI0B02376g.
- 1-Phosphatidyl-1D-myo-inositol 4-phosphate => 1-Phosphatidyl-D-myo-inositol 4,5-bisphosphate. ATP + 1-Phosphatidyl-1D-myo-inositol 4-phosphate <=> ADP + 1-Phosphatidyl-D-myo-inositol 4,5-bisphosphate (R03469, EC 2.7.1.68). Catalysed by 1-phosphatidylinositol-4-phosphate 5-kinase: YALI0F23573g.
- 1-Phosphatidyl-D-myo-inositol 4,5-bisphosphate => D-myo-Inositol 1,4,5-trisphosphate + 1,2-Diacyl-sn-glycerol. 1-Phosphatidyl-D-myo-inositol 4,5-bisphosphate + H2O <=> D-myo-Inositol 1,4,5-trisphosphate + 1,2-Diacyl-sn-glycerol (R03435, EC 3.1.4.11). Catalysed by phosphatidylinositol phospholipase C, delta: YALI0C04180g.
- myo-Inositol 4-phosphate => myo-Inositol. myo-Inositol 4-phosphate + H2O <=> myo-Inositol + Orthophosphate (R01186, EC 3.1.3.25). Catalysed by myo-inositol-1(or 4)-monophosphatase: YALI0D04378g.
- 1D-myo-Inositol 1,3,4,6-tetrakisphosphate => 1D-myo-Inositol 1,3,4,5,6-pentakisphosphate. ATP + 1D-myo-Inositol 1,3,4,6-tetrakisphosphate <=> ADP + 1D-myo-Inositol 1,3,4,5,6-pentakisphosphate (R03478, EC 2.7.1.140). Catalysed by inositol-polyphosphate multikinase: YALI0B11286g.
- 1D-myo-Inositol 1,3,4,5,6-pentakisphosphate => Phytic acid. Phytic acid + ADP <=> 1D-myo-Inositol 1,3,4,5,6-pentakisphosphate + ATP (R05202, EC 2.7.1.158). Catalysed by inositol-pentakisphosphate 2-kinase: YALI0E07161g.
- Phytic acid => 1-Diphosinositol pentakisphosphate. ATP + Phytic acid <=> ADP + 1-Diphosinositol pentakisphosphate (R05799, EC 2.7.4.24). Catalysed by inositol-hexakisphosphate/diphosphoinositol-pentakisphosphate 1-kinase: YALI0B13464g.
- 1-Diphosinositol pentakisphosphate => 1D-myo-Inositol 1,5-bis(diphosphate) 2,3,4,6-tetrakisphosphate. ATP + 1-Diphosinositol pentakisphosphate <=> ADP + 1D-myo-Inositol 1,5-bis(diphosphate) 2,3,4,6-tetrakisphosphate (R10548, EC 2.7.4.21). Catalysed by inositol-hexakisphosphate 5-kinase: YALI0F14025g.
- Phytic acid => 5-PP-InsP5. ATP + Phytic acid <=> ADP + 5-PP-InsP5 (R09087, EC 2.7.4.21). Catalysed by inositol-hexakisphosphate 5-kinase: YALI0F14025g.
- 5-PP-InsP5 => 1D-myo-Inositol 1,5-bis(diphosphate) 2,3,4,6-tetrakisphosphate. ATP + 5-PP-InsP5 <=> ADP + 1D-myo-Inositol 1,5-bis(diphosphate) 2,3,4,6-tetrakisphosphate (R08964, EC 2.7.4.24). Catalysed by inositol-hexakisphosphate/diphosphoinositol-pentakisphosphate 1-kinase: YALI0B13464g.
- 1D-myo-Inositol 1,3,4,5-tetrakisphosphate => 1D-myo-Inositol 1,3,4,5,6-pentakisphosphate. ATP + 1D-myo-Inositol 1,3,4,5-tetrakisphosphate <=> ADP + 1D-myo-Inositol 1,3,4,5,6-pentakisphosphate (R10953, EC 2.7.1.151). Catalysed by inositol-polyphosphate multikinase: YALI0B11286g.
- D-myo-Inositol 1,4,5-trisphosphate => 1D-myo-Inositol 1,4,5,6-tetrakisphosphate. ATP + D-myo-Inositol 1,4,5-trisphosphate <=> ADP + 1D-myo-Inositol 1,4,5,6-tetrakisphosphate (R05800, EC 2.7.1.151). Catalysed by inositol-polyphosphate multikinase: YALI0B11286g.
- 1D-myo-Inositol 1,4,5,6-tetrakisphosphate => 1D-myo-Inositol 1,3,4,5,6-pentakisphosphate. ATP + 1D-myo-Inositol 1,4,5,6-tetrakisphosphate <=> ADP + 1D-myo-Inositol 1,3,4,5,6-pentakisphosphate (R05801, EC 2.7.1.151). Catalysed by inositol-polyphosphate multikinase: YALI0B11286g.
- 1-Phosphatidyl-D-myo-inositol 4,5-bisphosphate => 1-Phosphatidyl-1D-myo-inositol 4-phosphate. 1-Phosphatidyl-D-myo-inositol 4,5-bisphosphate + H2O <=> 1-Phosphatidyl-1D-myo-inositol 4-phosphate + Orthophosphate (R04404, EC 3.1.3.36). Catalysed by synaptojanin: YALI0D06413g.
- 1-Phosphatidyl-D-myo-inositol => 1-Phosphatidyl-1D-myo-inositol 3-phosphate. ATP + 1-Phosphatidyl-D-myo-inositol <=> ADP + 1-Phosphatidyl-1D-myo-inositol 3-phosphate (R03362, EC 2.7.1.137). Catalysed by phosphatidylinositol 3-kinase: YALI0F09559g.
- 1-Phosphatidyl-1D-myo-inositol 3-phosphate => 1-Phosphatidyl-1D-myo-inositol 3,5-bisphosphate. ATP + 1-Phosphatidyl-1D-myo-inositol 3-phosphate <=> ADP + 1-Phosphatidyl-1D-myo-inositol 3,5-bisphosphate (R05802, EC 2.7.1.150). Catalysed by 1-phosphatidylinositol-3-phosphate 5-kinase: YALI0E29161g.
- 1-Phosphatidyl-1D-myo-inositol 3,5-bisphosphate => 1-Phosphatidyl-1D-myo-inositol 5-phosphate. 1-Phosphatidyl-1D-myo-inositol 3,5-bisphosphate + H2O <=> 1-Phosphatidyl-1D-myo-inositol 5-phosphate + Orthophosphate (R10928, EC 3.1.3.95). Catalysed by myotubularin-related protein 6/7/8: YALI0E23738g.
- Phosphatidylinositol-3,4,5-trisphosphate => 1-Phosphatidyl-1D-myo-inositol 3,4-bisphosphate. Phosphatidylinositol-3,4,5-trisphosphate + H2O <=> 1-Phosphatidyl-1D-myo-inositol 3,4-bisphosphate + Orthophosphate (R09827, EC 3.1.3.36). Catalysed by synaptojanin: YALI0D06413g.
- 1-Phosphatidyl-1D-myo-inositol 4-phosphate => 1,2-Diacyl-sn-glycerol + 1D-myo-Inositol 1,4-bisphosphate. 1-Phosphatidyl-1D-myo-inositol 4-phosphate + H2O <=> 1D-myo-Inositol 1,4-bisphosphate + 1,2-Diacyl-sn-glycerol (R10952, EC 3.1.4.11). Catalysed by phosphatidylinositol phospholipase C, delta: YALI0C04180g.
- 1-Phosphatidyl-1D-myo-inositol 4-phosphate => 1-Phosphatidyl-D-myo-inositol. 1-Phosphatidyl-1D-myo-inositol 4-phosphate + H2O <=> 1-Phosphatidyl-D-myo-inositol + Orthophosphate (R11680, EC 3.1.3.-). Catalysed by phosphatidylinositol 4-phosphatase: YALI0D05995g.
- 1-Phosphatidyl-D-myo-inositol => 1-Phosphatidyl-1D-myo-inositol 5-phosphate. ATP + 1-Phosphatidyl-D-myo-inositol <=> ADP + 1-Phosphatidyl-1D-myo-inositol 5-phosphate (R10951, EC 2.7.1.150). Catalysed by 1-phosphatidylinositol-3-phosphate 5-kinase: YALI0E29161g.

[Other genes on the map]
- YALI0F09746g: YALI0F09746p [K02677; EC 2.7.11.13]
- YALI0E34111g: YALI0E34111p [K02183]
